Sulfur metabolism in Streptomyces canus DSM 40275
Subsystem of EMBL GEMs Streptomyces canus DSM 40275, a genome-scale metabolic model of Streptomyces canus DSM 40275. It holds 7 reactions and 4 genes.
The model file names no subsystems; reactions are grouped by the subsystem or pathway that their identifiers have in BiGG, VMH, KEGG or MetaCyc, so a group may be only a fragment of its pathway.

reaction | equation | compartment | EC | gene rule | PMID
FDMOtau: FMNH2 dependent monooxygenase | Reduced FMN + O2 + Taurine -> Aminoacetaldehyde + FMN + H+ + H2O + Sulfite | cytosol | - | WP_062048444.1 | -
ALDD31: Aminoacetaldehyde oxidation | Aminoacetaldehyde + H2O + NAD+ -> Glycine + 2 H+ + NADH | cytosol | - | WP_062051328.1 | -
SULR3: Sulfite reductase (ferredoxin dependent) | 8 H+ + Sulfite + 3 Ferredoxin (reduced form 4:2) -> 3 H2O + Hydrogen sulfide + 3 Ferredoxin (oxidized form 4:2) | cytosol | - | - | -
SULRi: Sulfite reductase (NADPH2) | 5 H+ + 3 NADPH + Sulfite -> 3 H2O + Hydrogen sulfide + 3 NADP+ | cytosol | 1.8.1.2 | - | -
MSHAMID | H2O + Bimane conjugated mycothiol (mtb) -> 1D-myo-inositol 2-deoxy-D-glucopyranoside + Acetyl-cystine-bimane | cytosol | - | WP_057607639.1 | -
MSHS: Mycothiol synthase | Acetyl-CoA + Cys-1D-myo-inositol 2-deoxy-D-glucopyranoside -> CoA + Mycothiol (reduced) | cytosol | - | WP_062051905.1 | -
PAPSSH | H2O + 3'-Phosphoadenylyl sulfate -> 2 H+ + Adenosine 3',5'-bisphosphate + Sulfate | cytosol | 3.6.2.2 | - | -

Genes: WP_062051328.1, WP_062048444.1, WP_057607639.1, WP_062051905.1